Fe-Mo cofactor biosynthesis in Indolivaga alginatilytica

Class: Cofactor biosynthesis. Proteins placed by automatic annotation (unreviewed entries).

Other members. Genes: CLV62_11919 (A0A2V3PLB7)
